Organism: Homo sapiens
Evidence: text mining, prediction, high-throughput screens or automatic expansion of pathway diagrams; not curated as such by hand

Text-mined or predicted regulation:
Transcription factors without a cited paper, each regulates transcription of [this gene product]: CEBPA, CTCF, E2F4, EGR1, ESR1, ETS1, FOS, FOXA1, GATA2, HNF4A, MITF, PRDM14, STAT1, TFAP2C [PAZAR, DoRothEA confidence D]; DUX4, ESR2, NANOG, NFATC1, NFYB, SETDB1, SOX10, ZFX [ReMap, DoRothEA confidence D]; E2F6 [ENCODE-proximal]

Target: ZNF644
Identifier: Q9H582
Protein name: Zinc finger protein 644